Organism: Carica papaya
Source: MapMan bin assignment (PLAZA 5.0)

Translocase component (1):
Cpa.g.sc66.25

Component MHF1 (1):
Cpa.g.sc13.165

MapMan bin: Cell cycle organisation > mitosis and meiosis > meiotic recombination > meiotic crossover > FANCM-MHF DNA remodeling complex
Identifier: 13.3.5.5.4
Parent bin: Cell cycle organisation > mitosis and meiosis > meiotic recombination > meiotic crossover
Child terms with annotated genes: Cell cycle organisation > mitosis and meiosis > meiotic recombination > meiotic crossover > FANCM-MHF DNA remodeling complex > DNA translocase component FANCM (1); Cell cycle organisation > mitosis and meiosis > meiotic recombination > meiotic crossover > FANCM-MHF DNA remodeling complex > component MHF1 (1)
